A KEGG organism pathway
Organism: Myotis brandtii (Brandt's bat) (Eukaryotes > Animals > Mammals > Chiroptera)
Projected from a reference pathway through KEGG orthologs, so not all of it need apply to this organism.

[Interactions and regulation (reference wiring, genes placed by orthology)]
D-Fructose activates PIK3R1 group (PIK3R1, PIK3R2, PIK3R3, PIK3CA, PIK3CD, PIK3CB).
PIK3R1 group activates Phosphatidylinositol-3,4,5-trisphosphate.
Phosphatidylinositol-3,4,5-trisphosphate activates AKT1/AKT2/AKT3.
AKT1/AKT2/AKT3 indirectly activates SLC2A5.
TAS1R2 activates GNAT3.
GNAT3 activates PLCB3 group (PLCB3, PLCB1, PLCB4, PLCB2).
PLCB3 group activates Diacylglycerol.
Diacylglycerol activates PRKCB.
PRKCB indirectly activates SLC2A2.

[Genes]
HK1 (102243213): hexokinase 1 [K00844; EC 2.7.1.1]
HK2 (102246049): hexokinase 2 [K00844; EC 2.7.1.1]
HK3 (102259488): hexokinase 3 [K00844; EC 2.7.1.1]
HKDC1 (102263651): hexokinase domain containing 1 [K00844; EC 2.7.1.1]
PIK3CA (102239669): phosphatidylinositol-4,5-bisphosphate 3-kinase catalytic subunit alpha [K00922; EC 2.7.1.153]
PIK3CD (102252921): phosphatidylinositol-4,5-bisphosphate 3-kinase catalytic subunit delta [K00922; EC 2.7.1.153]
PIK3CB (102260487): phosphatidylinositol-4,5-bisphosphate 3-kinase catalytic subunit beta [K00922; EC 2.7.1.153]
G6PC3 (102247442): glucose-6-phosphatase catalytic subunit 3 [K01084; EC 3.1.3.9]
G6PC2 (102248370): glucose-6-phosphatase catalytic subunit 2 [K01084; EC 3.1.3.9]
G6PC1 (102253613): glucose-6-phosphatase catalytic subunit [K01084; EC 3.1.3.9]
AMY2A (102247119): pancreatic alpha-amylase [K01176; EC 3.2.1.1]
SI (102254382): sucrase-isomaltase [K01203; EC 3.2.1.48, 3.2.1.10]
LCT (102246527): lactase [K01229; EC 3.2.1.108, 3.2.1.62]
ATP1A3 (102242637): ATPase Na+/K+ transporting subunit alpha 3 [K01539; EC 7.2.2.13]
ATP1A1 (102243691): ATPase Na+/K+ transporting subunit alpha 1 [K01539; EC 7.2.2.13]
ATP1A4 (102243972): ATPase Na+/K+ transporting subunit alpha 4 [K01539; EC 7.2.2.13]
ATP1A2 (102244267): ATPase Na+/K+ transporting subunit alpha 2 [K01539; EC 7.2.2.13]
ATP1B4 (102243046): ATPase Na+/K+ transporting family member beta 4 [K01540]
ATP1B3 (102244043): ATPase Na+/K+ transporting subunit beta 3 [K01540]
ATP1B1 (102245478): ATPase Na+/K+ transporting subunit beta 1 [K01540]
PIK3R1 (102242302): phosphoinositide-3-kinase regulatory subunit 1 [K02649]
PIK3R2 (102253405): phosphoinositide-3-kinase regulatory subunit 2 [K02649]
PIK3R3 (102258430): phosphoinositide-3-kinase regulatory subunit 3 [K02649]
AKT1 (102251050): RAC-alpha serine/threonine-protein kinase [K04456; EC 2.7.11.1]
AKT2 (102254191): AKT serine/threonine kinase 2 [K04456; EC 2.7.11.1]
AKT3 (102254864): AKT serine/threonine kinase 3 [K04456; EC 2.7.11.1]
TAS1R2 (102248805): taste receptor type 1 member 2 [K04625]
CACNA1D (102259218): calcium voltage-gated channel subunit alpha1 D [K04851]
PLCB3 (102238655): phospholipase C beta 3 [K05858; EC 3.1.4.11]
PLCB1 (102240650): phospholipase C beta 1 [K05858; EC 3.1.4.11]
PLCB4 (102241255): phospholipase C beta 4 [K05858; EC 3.1.4.11]
PLCB2 (102254054): phospholipase C beta 2 [K05858; EC 3.1.4.11]
SLC2A2 (102257921): solute carrier family 2 member 2 [K07593]
SLC2A5 (102257427): solute carrier family 2 member 5 [K08143]
SLC37A4 (102258850): solute carrier family 37 member 4 [K08171]
MGAM (102255004): maltase-glucoamylase [K12047; EC 3.2.1.20, 3.2.1.3]
MGAM2 (102262411): maltase-glucoamylase 2 (putative) [K12047; EC 3.2.1.20, 3.2.1.3]
SLC5A1 (102242965): solute carrier family 5 member 1 [K14158]
102250927: sodium/glucose cotransporter 1 [K14158]
PRKCB (102243136): protein kinase C beta [K19662; EC 2.7.11.13]
GNAT3 (102257175): guanine nucleotide-binding protein G(t) subunit alpha 3 [K19729]

The pathway described above: Carbohydrate digestion and absorption - Myotis brandtii (Brandt's bat)
KEGG pathway myb04973
Class: Organismal Systems > Digestive system
